# Biosynthesis of various plant secondary metabolites - Shewanella denitrificans
KEGG pathway sdn00999
Organism: Shewanella denitrificans (Prokaryotes > Bacteria > other Gammaproteobacteria > Shewanella)
The steps and any description are KEGG's general ones. This genome's genes are matched to them by orthology.
Class: Metabolism > Biosynthesis of other secondary metabolites

[Reactions]
  L-Methionine => S-Adenosyl-L-methionine. Orthophosphate + Diphosphate + S-Adenosyl-L-methionine <=> ATP + L-Methionine + H2O (R00177, EC 2.5.1.6). Catalysed by S-adenosylmethionine synthetase: Sden_1082.
  cis-beta-D-Glucosyl-2-hydroxycinnamate => cis-2-Hydroxycinnamate. cis-beta-D-Glucosyl-2-hydroxycinnamate + H2O <=> cis-2-Hydroxycinnamate + D-Glucose (R04998, EC 3.2.1.21). Catalysed by beta-glucosidase: Sden_2605; beta-glucosidase: Sden_2607.
  3-Dehydroshikimate => 3,5-Dehydroshikimate. 3-Dehydroshikimate + NADP+ <=> 3,5-Dehydroshikimate + NADPH + H+ (R12885, EC 1.1.1.25). Catalysed by shikimate dehydrogenase: Sden_0034.
